# Oxidative phosphorylation - Neisseria subflava
KEGG pathway nsf00190
Organism: Neisseria subflava (Prokaryotes > Bacteria > Betaproteobacteria > Neisseria)
Projected from a reference pathway through KEGG orthologs, so not all of it need apply to this organism.
Class: Metabolism > Energy metabolism

Reactions
Succinate + Quinone => Fumarate + Hydroquinone. Quinone + Succinate <=> Hydroquinone + Fumarate (R02164, EC 1.3.5.1). Catalysed by succinate dehydrogenase flavoprotein subunit: sdhA (FAH66_01210); succinate dehydrogenase iron-sulfur subunit: FAH66_01215; succinate dehydrogenase cytochrome b subunit: sdhC (FAH66_01200); succinate dehydrogenase membrane anchor subunit: sdhD (FAH66_01205).
Ubiquinone + NADH + H+ => Ubiquinol + NAD+. Ubiquinone + NADH + H+ + 4 H+ <=> Ubiquinol + NAD+ + 4 H+ (R11945, EC 7.1.1.2). Catalysed by NADH-quinone oxidoreductase subunit A: FAH66_09580; NADH-quinone oxidoreductase subunit B: FAH66_09585; NADH-quinone oxidoreductase subunit C: FAH66_09590; NADH-quinone oxidoreductase subunit D: nuoD (FAH66_09595); NADH-quinone oxidoreductase subunit E: nuoE (FAH66_09600); NADH-quinone oxidoreductase subunit F: nuoF (FAH66_09610); NADH-quinone oxidoreductase subunit G: FAH66_09615; NADH-quinone oxidoreductase subunit H: nuoH (FAH66_09620); NADH-quinone oxidoreductase subunit I: nuoI (FAH66_09630); NADH-quinone oxidoreductase subunit J: FAH66_09635; NADH-quinone oxidoreductase subunit K: nuoK (FAH66_09640); NADH-quinone oxidoreductase subunit L: nuoL (FAH66_09645); NADH-quinone oxidoreductase subunit M: FAH66_09650; NADH-quinone oxidoreductase subunit N: nuoN (FAH66_09655).

Other genes on the map
petA (FAH66_07470): ubiquinol-cytochrome c reductase iron-sulfur subunit [K00411; EC 7.1.1.8]
FAH66_07465: cytochrome bc complex cytochrome b subunit [K00412]
FAH66_07460: cytochrome c1 [K00413]
ccoN (FAH66_00375): cytochrome-c oxidase, cbb3-type subunit I [K00404; EC 7.1.1.9]
ccoO (FAH66_00380): cytochrome-c oxidase, cbb3-type subunit II [K00405]
FAH66_00385: cbb3-type cytochrome oxidase subunit 3 [K00407]
ccoP (FAH66_00390): cytochrome-c oxidase, cbb3-type subunit III [K00406]
FAH66_07875: F0F1 ATP synthase subunit alpha [K02111; EC 7.1.2.2, 7.2.2.1]
atpD (FAH66_07865): F0F1 ATP synthase subunit beta [K02112; EC 7.1.2.2, 7.2.2.1]
atpG (FAH66_07870): F0F1 ATP synthase subunit gamma [K02115]
FAH66_07880: F0F1 ATP synthase subunit delta [K02113]
FAH66_07860: F0F1 ATP synthase subunit epsilon [K02114]
atpB (FAH66_07895): F0F1 ATP synthase subunit A [K02108]
FAH66_07885: F0F1 ATP synthase subunit B [K02109]
atpE (FAH66_07890): F0F1 ATP synthase subunit C [K02110]
FAH66_02955: inorganic diphosphatase [K01507; EC 3.6.1.1]
ppk1 (FAH66_07985): polyphosphate kinase 1 [K00937; EC 2.7.4.1]
ppk2 (FAH66_07915): polyphosphate kinase 2 [K22468; EC 2.7.4.34]

Modules complete in this genome
Cytochrome c oxidase, cbb3-type (M00156)
NADH:quinone oxidoreductase, prokaryotes (M00144)
Succinate dehydrogenase, prokaryotes (M00149)
Cytochrome bc1 complex respiratory unit (M00151)
F-type ATPase, prokaryotes and chloroplasts (M00157)
